Pathway: Apoptosis - Nannospalax galili (Upper Galilee mountains blind mole rat)
KEGG pathway ngi04210
Organism: Nannospalax galili (Upper Galilee mountains blind mole rat) (Eukaryotes > Animals > Mammals > Rodents)
Derived from the reference map by orthology, which does not show that the pathway is active here.
Class: Cellular Processes > Cell growth and death

Apoptosis is a genetically programmed process for the elimination of damaged or redundant cells by activation of caspases (aspartate-specific cysteine proteases). The onset of apoptosis is controlled by numerous interrelating processes. The 'extrinsic' pathway involves stimulation of members of the tumor necrosis factor (TNF) receptor subfamily, such as TNFRI, CD95/Fas or TRAILR (death receptors), located at the cell surface, by their specific ligands, such as TNF-alpha, FasL or TRAIL, respectively. The 'intrinsic' pathway is activated mainly by non-receptor stimuli, such as DNA damage, ER stress, metabolic stress, UV radiation or growth-factor deprivation. The central event in the 'intrinsic' pathway is the mitochondrial outer membrane permeabilization (MOMP), which leads to the release of cytochrome c. These two pathways converge at the level of effector caspases, such as caspase-3 and caspase-7. The third major pathway is initiated by the constituents of cytotoxic granules (e.g. Perforin and Granzyme B) that are released by CTLs (cytotoxic T-cells) and NK (natural killer) cells. Granzyme B, similarly to the caspases, cleaves its substrates after aspartic acid residues, suggesting that this protease has the ability to activate members of the caspase family directly. It is the balance between the pro-apoptotic and anti-apoptotic signals that eventually determines whether cells will undergo apoptosis, survive or proliferate. TNF family of ligands activates anti-apoptotic or cell-survival signals as well as apoptotic signals. NGF and Interleukin-3 promotes the survival, proliferation and differentiation of neurons or hematopoietic cells, respectively. Withdrawal of these growth factors leads to cell death, as described above.

Interactions and regulation (reference wiring, genes placed by orthology):
* Key: -> activation, -| inhibition, => induced expression, =| repressed expression, --- binding, -+- dissociation, ..> indirect effect, -/- lost interaction, ... state change.
* Tnfsf10 -> 108491686 [TNFRSF10A_B]
* 108491686 [TNFRSF10A_B] -> Fadd
* Fadd -> Casp8
* Casp8 -> Casp6; Casp3/103744668 [CASP3]; Casp7; Bid
* Casp6 -| Lmna/Lmnb2/Lmnb1; Actg1/Actb
* Casp7 -| Parp1 group (Parp1, Parp2, Parp4, Parp3); Actg1/Actb
* Casp3/103744668 [CASP3] -| Sptan1; Parp1 group; Dffa; Actg1/Actb
* Faslg -> Fas
* Fas -> Fadd; Daxx
* Daxx -> Map3k5
* Map3k5 -> Mapk8/Mapk10/Mapk9 (phosphorylation)
* Mapk8/Mapk10/Mapk9 -| Bcl2l1; Bcl2 (phosphorylation)
* Mapk8/Mapk10/Mapk9 -> Bid
* Mapk8/Mapk10/Mapk9 -> Bad; Jun; Fos (phosphorylation)
* Bad -| Bcl2
* Bcl2 -| Bax; Bak1
* Bcl2l1 -| Bax; Bak1
* Fos => Tp53; Fas; Faslg; Bcl2l11
* Jun => Tp53; Fas; Faslg; Bcl2l11
* Cflar -| Casp8
* the complex of Traf2 + Ern1 -> Map3k5
* Eif2ak3 phosphorylates Eif2s1
* Eif2s1 -> Atf4
* Atf4 => Ddit3
* Ddit3 -| Bcl2l1; Bcl2 (indirect effect)
* Calcium cation -> Capn1/Capn2
* Nol3 =| Casp8
* 103732523 [GZMB] group (103732523 [GZMB], 103739490 [GZMB], 103744106 [GZMB], 103751171 [GZMB]) -| Tubal3 group (Tubal3, Tuba4a, Tuba8, 103733937 [TUBA], 103745382 [TUBA], 108489984 [TUBA], 108491798 [TUBA]); Mcl1; Lmna/Lmnb2/Lmnb1; Parp1 group; Dffa
* 103732523 [GZMB] group -> Casp3/103744668 [CASP3]; Casp7; Casp8; Bid
* Tnf -> Tnfrsf1a
* Tnfrsf1a -> the complex of Fadd + Tradd; the complex of Traf2 + Ripk1 + Tradd
* the complex of Fadd + Tradd -> Casp8
* Traf2 -> Dab2ip; Map3k14
* Dab2ip -> Map3k5
* Map3k14 -> Chuk/Ikbkb/Ikbkg (phosphorylation)
* Chuk/Ikbkb/Ikbkg phosphorylates Nfkbia
* Nfkbia -+- Nfkb1/Rela
* Nfkb1/Rela => Ptpn13; Cflar; Birc2 group (Birc2, Birc3, Xiap, Birc5); Gadd45b/Gadd45a/Gadd45g; Traf1/Traf2; Bcl2l1; Bcl2a1/103729441 [BCL2A1]
* the complex of Casp2 + Pidd1 -> Bid
* Ctsb group (Ctsb, Ctsc, Ctsd, Ctsf, Ctsh, Ctsk, Ctsv, Ctso, Ctss, Ctsw, Ctsz, 103734205 [CTSL], 103744689 [CTSL]) -| Bcl2l1; Bcl2; Birc2 group
* Ctsb group -> Bid
* Birc2 group -| Casp9; Casp3/103744668 [CASP3]; Casp7
* Casp9 -| Parp1 group
* Casp9 -> Casp6; Casp3/103744668 [CASP3]; Casp7
* Mcl1 -| Bcl2l11
* Bcl2l11 -| Bcl2l1; Bcl2
* Bcl2l11 -> Bax
* Diablo -| Birc2 group
* Septin4 -| Birc2 group
* Htra2 -| Birc2 group
* Atm -> Tp53 (phosphorylation)
* Tp53 => Bak1; Bax; Pidd1; Bid; Apaf1; Fas; 108491686 [TNFRSF10A_B]; Bbc3; Pmaip1
* Pmaip1 -| Bcl2; Bcl2l1
* Bbc3 -| Bcl2; Bcl2l1
* 103740800 [CYC]/103751785 [CYC] -> Casp9
* 103740800 [CYC]/103751785 [CYC] --- Apaf1
* Apaf1 -> Casp9
* Ngf -> Ntrk1
* Ntrk1 -> Pik3cd group (Pik3cd, Pik3ca, Pik3cb, Pik3r2, Pik3r3, Pik3r1); Hras/Kras/Nras (indirect effect)
* Hras/Kras/Nras -> Raf1
* Raf1 -> Map2k1/Map2k2 (phosphorylation)
* Map2k1/Map2k2 -> Mapk3/Mapk1 (phosphorylation)
* Mapk3/Mapk1 => Bcl2 (indirect effect)
* Pik3cd group -> Phosphatidylinositol-3,4,5-trisphosphate
* Phosphatidylinositol-3,4,5-trisphosphate -> Pdpk1
* Pdpk1 -> Akt3/Akt2/Akt1 (phosphorylation)
* Akt3/Akt2/Akt1 -| Bad (phosphorylation)
* Akt3/Akt2/Akt1 -> Chuk/Ikbkb/Ikbkg (phosphorylation)
* Il3ra/103748645 [CSF2RB]/103748646 [CSF2RB] -> Hras/Kras/Nras
* Il3ra/103748645 [CSF2RB]/103748646 [CSF2RB] -> Pik3cd group (indirect effect)

Genes:
* Tnf (103724452): tumor necrosis factor [K03156]
* Bbc3 (103724866): BCL2 binding component 3 [K10132]
* Map3k5 (103724902): mitogen-activated protein kinase kinase kinase 5 [K04426; EC 2.7.11.25]
* Capn1 (103724977): calpain 1 [K01367; EC 3.4.22.52]
* Rela (103724994): RELA proto-oncogene, NF-kB subunit [K04735]
* Ctsw (103725005): cathepsin W [K08569; EC 3.4.22.-]
* Parp1 (103725101): poly(ADP-ribose) polymerase 1 [K24070; EC 2.4.2.30]
* Casp9 (103725336): caspase 9 [K04399; EC 3.4.22.62]
* Ctsf (103725560): cathepsin F [K01373; EC 3.4.22.41]
* Tubal3 (103725897): tubulin alpha like 3 [K07374]
* Ctsh (103726016): cathepsin H [K01366; EC 3.4.22.16]
* Bcl2a1 (103726049): bcl-2-related protein A1 [K02162]
* Capn2 (103726266): calpain 2 [K03853; EC 3.4.22.53]
* Mapk3 (103726390): mitogen-activated protein kinase 3 [K04371; EC 2.7.11.24]
* Ikbkb (103726621): inhibitor of nuclear factor kappa B kinase subunit beta [K07209; EC 2.7.11.10]
* Parp4 (103726735): poly(ADP-ribose) polymerase family member 4 [K10798; EC 2.4.2.-]
* Pik3r2 (103726879): phosphoinositide-3-kinase regulatory subunit 2 [K02649]
* Htra2 (103726986): HtrA serine peptidase 2 [K08669; EC 3.4.21.108]
* Tnfrsf1a (103727530): TNF receptor superfamily member 1A [K03158]
* Tuba4a (103727749): tubulin alpha 4a [K07374]
* Nfkb1 (103728077): nuclear factor kappa B subunit 1 [K02580]
* Aifm1 (103728755): apoptosis inducing factor mitochondria associated 1 [K04727; EC 1.-.-.-]
* Ctsk (103729102): cathepsin K [K01371; EC 3.4.22.38]
* Ctss (103729103): cathepsin S [K01368; EC 3.4.22.27]
* Mcl1 (103729108): BCL2 family apoptosis regulator [K02539]
* 103729441: hematopoietic Bcl-2-related protein A1 [K02162]
* Ctsb (103729973): cathepsin B [K01363; EC 3.4.22.1]
* Pik3r3 (103730305): phosphoinositide-3-kinase regulatory subunit 3 [K02649]
* Actg1 (103730387): actin gamma 1 [K05692]
* Casp2 (103730398): caspase 2 [K02186; EC 3.4.22.55]
* Bcl2l1 (103731080): BCL2 like 1 [K04570]
* Ikbkg (103731232): inhibitor of nuclear factor kappa B kinase subunit gamma [K07210]
* Atm (103731335): ATM serine/threonine kinase [K04728; EC 2.7.11.1]
* Birc2 (103731538): baculoviral IAP repeat-containing protein 2 [K16060]
* Casp7 (103731752): caspase 7 [K04397; EC 3.4.22.60]
* 103732523: granzyme B-like [K01353; EC 3.4.21.79]
* Ripk1 (103732937): receptor interacting serine/threonine kinase 1 [K02861; EC 2.7.11.1]
* Dffa (103732987): DNA fragmentation factor subunit alpha [K02310]
* Pik3cd (103733121): phosphatidylinositol-4,5-bisphosphate 3-kinase catalytic subunit delta [K00922; EC 2.7.1.153]
* Apaf1 (103733246): apoptotic peptidase activating factor 1 [K02084]
* Parp2 (103733671): poly(ADP-ribose) polymerase 2 [K10798, K28005; EC 2.4.2.-, 2.4.2.30]
* 103733937: tubulin alpha-1B chain [K07374]
* Nfkbia (103734016): NFKB inhibitor alpha [K04734]
* 103734205: cathepsin M-like [K01365; EC 3.4.22.15]
* Dab2ip (103734486): DAB2 interacting protein [K19901]
* Traf1 (103734496): TNF receptor associated factor 1 [K03172]
* Xiap (103734850): X-linked inhibitor of apoptosis [K04725; EC 2.3.2.27]
* Nras (103734938): neuroblastoma RAS viral oncogene homolog [K07828]
* Ngf (103734944): nerve growth factor [K02582]
* Mapk8 (103735023): mitogen-activated protein kinase 8 [K04440; EC 2.7.11.24]
* Kras (103736717): KRAS proto-oncogene, GTPase [K07827]
* Map2k1 (103736801): mitogen-activated protein kinase kinase 1 [K04368; EC 2.7.12.2]
* Prf1 (103736978): perforin 1 [K07818]
* Jun (103737138): Jun proto-oncogene, AP-1 transcription factor subunit [K04448]
* Map2k2 (103737276): mitogen-activated protein kinase kinase 2 [K04369; EC 2.7.12.2]
* Gadd45b (103737285): growth arrest and DNA damage inducible beta [K04402]
* Lmnb2 (103737287): lamin B2 [K07611]
* Fas (103738053): Fas cell surface death receptor [K04390]
* Map3k14 (103738320): mitogen-activated protein kinase kinase kinase 14 [K04466; EC 2.7.11.25]
* Pik3ca (103738596): phosphatidylinositol-4,5-bisphosphate 3-kinase catalytic subunit alpha [K00922; EC 2.7.1.153]
* Casp8 (103738672): caspase 8 [K04398; EC 3.4.22.61]
* Cflar (103738673): CASP8 and FADD like apoptosis regulator [K04724]
* Pik3r1 (103738715): phosphoinositide-3-kinase regulatory subunit 1 [K02649]
* Bad (103738795): BCL2 associated agonist of cell death [K02158]
* Nol3 (103738909): nucleolar protein 3 [K28177]
* Tradd (103738912): TNFRSF1A associated via death domain [K03171]
* Ctsd (103738995): cathepsin D [K01379; EC 3.4.23.5]
* Diablo (103739058): diablo IAP-binding mitochondrial protein [K10522]
* 103739490: granzyme B-like [K01353; EC 3.4.21.79]
* Pmaip1 (103739615): phorbol-12-myristate-13-acetate-induced protein 1 [K10131]
* Itpr3 (103739696): inositol 1,4,5-trisphosphate receptor type 3 [K04960]
* Daxx (103739701): death domain associated protein [K02308]
* Bak1 (103739733): BCL2 antagonist/killer 1 [K14021]
* Tnfsf10 (103739879): tumor necrosis factor superfamily member 10 [K04721]
* Bcl2 (103740099): BCL2, apoptosis regulator [K02161]
* Eif2ak3 (103740131): eukaryotic translation initiation factor 2 alpha kinase 3 [K08860; EC 2.7.11.1]
* Lmnb1 (103740405): lamin B1 [K07611]
* Faslg (103740694): Fas ligand [K04389]
* 103740800: cytochrome c [K08738]
* Traf2 (103741188): TNF receptor associated factor 2 [K03173; EC 2.3.2.27]
* Mapk1 (103741442): mitogen-activated protein kinase 1 [K04371; EC 2.7.11.24]
* Ctsz (103741460): cathepsin Z [K08568; EC 3.4.18.1]
* Septin4 (103741778): septin 4 [K16943]
* Casp6 (103742454): caspase 6 [K04396; EC 3.4.22.59]
* Sptan1 (103742859): spectrin alpha, non-erythrocytic 1 [K06114]
* Endog (103742866): endonuclease G [K01173]
* Ddit3 (103742913): DNA damage inducible transcript 3 [K04452]
* Pik3cb (103742946): phosphatidylinositol-4,5-bisphosphate 3-kinase catalytic subunit beta [K00922; EC 2.7.1.153]
* Ctsc (103742959): cathepsin C [K01275; EC 3.4.14.1]
* Gadd45a (103743354): growth arrest and DNA damage inducible alpha [K04402]
* Bax (103743639): BCL2 associated X, apoptosis regulator [K02159]
* Pdpk1 (103743959): 3-phosphoinositide dependent protein kinase 1 [K06276; EC 2.7.11.1]
* Chuk (103743976): conserved helix-loop-helix ubiquitous kinase [K04467; EC 2.7.11.10]
* 103744106: granzyme B-like [K01353; EC 3.4.21.79]
* 103744668: caspase-3-like [K02187; EC 3.4.22.56]
* 103744689: cathepsin M-like [K01365; EC 3.4.22.15]
* Ern1 (103744745): endoplasmic reticulum to nucleus signaling 1 [K08852; EC 2.7.11.1, 3.1.26.-]
* Tuba8 (103745161): tubulin alpha 8 [K07374]
* 103745382: tubulin alpha-3 chain-like [K07374]
* Bid (103745898): BH3 interacting domain death agonist [K04726]
* Birc3 (103746493): baculoviral IAP repeat containing 3 [K16060]
* Akt3 (103746884): AKT serine/threonine kinase 3 [K04456; EC 2.7.11.1]
* Birc5 (103747285): baculoviral IAP repeat containing 5 [K08731]
* Fos (103747342): Fos proto-oncogene, AP-1 transcription factor subunit [K04379]
* Parp3 (103747361): poly(ADP-ribose) polymerase family member 3 [K10798; EC 2.4.2.-]
* Atf4 (103748563): activating transcription factor 4 [K04374]
* 103748645: cytokine receptor common subunit beta [K04738]
* 103748646: cytokine receptor common subunit beta [K04738]
* Actb (103748659): actin beta [K05692]
* Ptpn13 (103748971): protein tyrosine phosphatase, non-receptor type 13 [K02374]
* Mapk10 (103748972): mitogen-activated protein kinase 10 [K04440; EC 2.7.11.24]
* Eif2s1 (103749287): eukaryotic translation initiation factor 2 subunit alpha [K03237]
* Mapk9 (103749366): mitogen-activated protein kinase 9 [K04440; EC 2.7.11.24]
* Dffb (103749808): DNA fragmentation factor subunit beta [K02311; EC 3.-.-.-]
* Il3ra (103750125): interleukin 3 receptor subunit alpha [K04737]
* Ntrk1 (103750263): neurotrophic receptor tyrosine kinase 1 [K03176; EC 2.7.10.1]
* Casp3 (103750475): caspase 3 [K02187; EC 3.4.22.56]
* Lmna (103750617): lamin A/C [K12641]
* Akt2 (103750757): AKT serine/threonine kinase 2 [K04456; EC 2.7.11.1]
* Bcl2l11 (103750963): BCL2 like 11 [K16341]
* Ctso (103751035): cathepsin O [K01374; EC 3.4.22.42]
* Hras (103751075): HRas proto-oncogene, GTPase [K02833]
* Pidd1 (103751091): p53-induced death domain protein 1 [K10130]
* 103751171: granzyme B-like [K01353; EC 3.4.21.79]
* Itpr1 (103751203): inositol 1,4,5-trisphosphate receptor type 1 [K04958]
* Gadd45g (103751225): growth arrest and DNA damage inducible gamma [K04402]
* Raf1 (103751450): Raf-1 proto-oncogene, serine/threonine kinase [K04366; EC 2.7.11.1]
* Fadd (103751502): Fas associated via death domain [K02373]
* Ctsv (103751610): cathepsin V [K01365; EC 3.4.22.15]
* 103751785: cytochrome c [K08738]
* Tp53 (103752115): tumor protein p53 [K04451]
* Akt1 (103752536): AKT serine/threonine kinase 1 [K04456; EC 2.7.11.1]
* 108489984: tubulin alpha-1B chain-like [K07374]
* 108491686: tumor necrosis factor receptor superfamily member 10A/B [K04722]
* 108491798: tubulin alpha-3 chain [K07374]

Compounds on the reference map, across all species:
Hydrogen peroxide; Calcium cation; Sphingosine; Phosphatidylinositol-3,4,5-trisphosphate

Related pathways:
* MAPK signaling pathway; Calcium signaling pathway; NF-kappa B signaling pathway; p53 signaling pathway; Protein processing in endoplasmic reticulum; PI3K-Akt signaling pathway; Natural killer cell mediated cytotoxicity; TNF signaling pathway
